# Cell cycle organisation > mitosis and meiosis > meiotic recombination > DNA strand exchange > recombinase (DMC1)

Organism: Eragrostis curvula
Source: MapMan bin assignment (PLAZA 5.0)

Genes assigned to this bin (3):
- EJB05_02232
- EJB05_29542
- EJB05_29567

Identifier: 13.3.5.4.1
Parent bin: Cell cycle organisation > mitosis and meiosis > meiotic recombination > DNA strand exchange
